Mureine biosynthesis in Succinivibrio dextrinosolvens ASCUSBF53

Genome GCF_016747875.1 (Gammaproteobacteria); 11 of 11 orthologous groups present.

- MurA, UDP-N-acetylglucosamine enolpyruvyl transferase (COG0766; EC 2.5.1.7): JKJ12_RS00575 (WP_078929569.1, 426 aa)
  phosphoenolpyruvate + UDP-N-acetyl-alpha-D-glucosamine = UDP-N-acetyl-3-O-(1-carboxyvinyl)-alpha-D-glucosamine + phosphate
- MurB, UDP-N-acetylmuramate dehydrogenase (COG0812; 1.3.1.98): JKJ12_RS00570 (WP_078929568.1, 331 aa)
  UDP-N-acetyl-alpha-D-muramate + NADP(+) = UDP-N-acetyl-3-O-(1-carboxyvinyl)-alpha-D-glucosamine + NADPH + H(+)
- MurC, UDP-N-acetylmuramate-alanine ligase (COG0773; EC 6.3.2.8): JKJ12_RS03555 (WP_202108764.1, 475 aa), JKJ12_RS11205 (WP_202108303.1, 452 aa)
  UDP-N-acetyl-alpha-D-muramate + L-alanine + ATP = UDP-N-acetyl-alpha-D-muramoyl-L-alanine + ADP + phosphate + H(+)
- MurD, UDP-N-acetylmuramoylalanine-D-glutamate ligase (COG0771; EC 6.3.2.9): JKJ12_RS03540 (WP_078928353.1, 446 aa)
  UDP-N-acetyl-alpha-D-muramoyl-L-alanine + D-glutamate + ATP = UDP-N-acetyl-alpha-D-muramoyl-L-alanyl-D-glutamate + ADP + phosphate + H(+)
- MurE, UDP-N-acetylmuramyl tripeptide synthase (COG0769; EC 6.3.2.13): JKJ12_RS03525 (WP_202108761.1, 501 aa)
  UDP-N-acetyl-alpha-D-muramoyl-L-alanyl-D-glutamate + meso-2,6-diaminopimelate + ATP = UDP-N-acetyl-alpha-D-muramoyl-L-alanyl-gamma-D-glutamyl-meso-2,6-diaminopimelate + ADP + phosphate + H(+)
- MurF, UDP-N-acetylmuramyl pentapeptide synthase (COG0770; EC 6.3.2.10): JKJ12_RS03530 (WP_202108762.1, 458 aa)
  UDP-N-acetyl-alpha-D-muramoyl-L-alanyl-gamma-D-glutamyl-L-lysine + D-alanyl-D-alanine + ATP = UDP-N-acetyl-alpha-D-muramoyl-L-alanyl-gamma-D-glutamyl-L-lysyl-D-alanyl-D-alanine + ADP + phosphate + H(+)
- Rfe, UDP-N-acetylmuramyl pentapeptide phosphotransferase/UDP-N-acetylglucosamine-1-phosphate transferase (COG0472; EC 2.7.8.13): JKJ12_RS03535 (WP_031491285.1, 360 aa)
  UDP-N-acetyl-alpha-D-muramoyl-L-alanyl-gamma-D-glutamyl-L-lysyl-D-alanyl-D-alanine + di-trans,octa-cis-undecaprenyl phosphate = Mur2Ac(oyl-L-Ala-gamma-D-Glu-L-Lys-D-Ala-D-Ala)-di-trans,octa-cis-undecaprenyl diphosphate + UMP
- MurG, UDP-N-acetylglucosamine:LPS N-acetylglucosamine transferase (COG0707; EC 2.4.1.227): JKJ12_RS03550 (WP_202108763.1, 356 aa)
  Mur2Ac(oyl-L-Ala-gamma-D-Glu-L-Lys-D-Ala-D-Ala)-di-trans,octa-cis-undecaprenyl diphosphate + UDP-N-acetyl-alpha-D-glucosamine = beta-D-GlcNAc-(1->4)-Mur2Ac(oyl-L-Ala-gamma-D-Glu-L-Lys-D-Ala-D-Ala)-di-trans,octa-cis-undecaprenyl diphosphate + UDP + H(+)
- MurI, Glutamate racemase (COG0796; EC 5.1.1.3): JKJ12_RS00610 (WP_202108402.1, 267 aa)
  L-glutamate = D-glutamate
- DdlA, D-alanine-D-alanine ligase (COG1181; EC 6.3.2.4): JKJ12_RS02395 (WP_202108639.1, 333 aa)
  2 D-alanine + ATP = D-alanyl-D-alanine + ADP + phosphate + H(+)
- Alr, Alanine racemase (COG0787; EC 5.1.1.1): JKJ12_RS11480 (WP_078928908.1, 360 aa)
  L-alanine = D-alanine
